AGORA2 Paeniclostridium sordellii W2946: Propanoate metabolism
Organism: Paeniclostridium sordellii W2946
9 reactions and 6 genes.
Reactions are grouped by the subsystem they have in other AGORA2 strains.

reaction | equation | compartment | EC | gene rule | PMID
Methylmalonyl-CoA mutase | Succinyl-CoA <=> (R)-methylmalonyl-CoA(5-) | cytoplasm | 5.4.99.2 | Paeniclostridium_sordellii_W2946__.RAST.CDS.1452 | -
methylmalonyl-CoA epimerase | (R)-methylmalonyl-CoA(5-) <=> (S)-methylmalonyl-CoA(5-) | cytoplasm | 5.1.99.1 | Paeniclostridium_sordellii_W2946__.RAST.CDS.1449 | -
2-Oxobutanoate formate lyase | 2-Oxobutanoate + Coenzyme A => Formate + Propanoyl-CoA | cytoplasm | 2.3.1.54 | Paeniclostridium_sordellii_W2946__.RAST.CDS.3052 or Paeniclostridium_sordellii_W2946__.RAST.CDS.363 or Paeniclostridium_sordellii_W2946__.RAST.CDS.1536 | -
2-Methylcitrate Synthase | Water + Oxaloacetate + Propanoyl-CoA => 2-methylcitrate(3-) + Coenzyme A + proton | cytoplasm | 2.3.3.5 | - | -
2-methylcitrate dehydratase | 2-methylcitrate(3-) => (Z)-but-2-ene-1,2,3-tricarboxylate + Water | cytoplasm | 4.2.1.79 | - | -
2-Methylisocitrate Dehydratase | (Z)-but-2-ene-1,2,3-tricarboxylate + Water <=> (2S,3R)-3-hydroxybutane-1,2,3-tricarboxylate | cytoplasm | 4.2.1.99 | - | -
methylisocitrate lyase | (2S,3R)-3-hydroxybutane-1,2,3-tricarboxylate <=> Pyruvate + Succinate | cytoplasm | 4.1.3.30 | - | -
Phosphate acetyltransferase | hydrogenphosphate + Propanoyl-CoA => Coenzyme A + Propanoyl phosphate | cytoplasm | 2.3.1.8 | - | -
Propionate kinase | ADP + Propanoyl phosphate <=> ATP + Propionate | cytoplasm | 2.7.2.1 | Paeniclostridium_sordellii_W2946__.RAST.CDS.2513 | -